A KEGG organism pathway
Organism: Staphylococcus shinii (Prokaryotes > Bacteria > Bacilli > Staphylococcus)
Projected from a reference pathway through KEGG orthologs, so not all of it need apply to this organism.
Only part of this genome's gene assignments is listed here.

[Reaction sequence 1]
1) Phosphoenolpyruvate + D-Erythrose 4-phosphate => 2-Dehydro-3-deoxy-D-arabino-heptonate 7-phosphate. Phosphoenolpyruvate + D-Erythrose 4-phosphate + H2O <=> 2-Dehydro-3-deoxy-D-arabino-heptonate 7-phosphate + Orthophosphate (R01826, EC 2.5.1.54). Catalysed by 3-deoxy-7-phosphoheptulonate synthase / chorismate mutase: JMB28_06055.
2) 2-Dehydro-3-deoxy-D-arabino-heptonate 7-phosphate => 3-Dehydroquinate. 2-Dehydro-3-deoxy-D-arabino-heptonate 7-phosphate <=> 3-Dehydroquinate + Orthophosphate (R03083, EC 4.2.3.4). Catalysed by 3-dehydroquinate synthase: JMB28_07315.
3) 3-Dehydroquinate <=> 3-Dehydroshikimate. 3-Dehydroquinate <=> 3-Dehydroshikimate + H2O (R03084, EC 4.2.1.10). Catalysed by 3-dehydroquinate dehydratase I: JMB28_10215.
4) 3-Dehydroshikimate <=> Shikimate. Shikimate + NADP+ <=> 3-Dehydroshikimate + NADPH + H+ (R02413, EC 1.1.1.25). Catalysed by shikimate dehydrogenase: aroE (JMB28_06715).
5) Shikimate => Shikimate 3-phosphate. ATP + Shikimate <=> ADP + Shikimate 3-phosphate (R02412, EC 2.7.1.71). Catalysed by shikimate kinase: JMB28_06995.
6) Shikimate 3-phosphate <=> 5-O-(1-Carboxyvinyl)-3-phosphoshikimate. Phosphoenolpyruvate + Shikimate 3-phosphate <=> Orthophosphate + 5-O-(1-Carboxyvinyl)-3-phosphoshikimate (R03460, EC 2.5.1.19). Catalysed by 3-phosphoshikimate 1-carboxyvinyltransferase: aroA (JMB28_07320).
7) 5-O-(1-Carboxyvinyl)-3-phosphoshikimate => Chorismate. 5-O-(1-Carboxyvinyl)-3-phosphoshikimate <=> Chorismate + Orthophosphate (R01714, EC 4.2.3.5). Catalysed by chorismate synthase: aroC (JMB28_07310).

[Reaction sequence 2]
1) Chorismate => Anthranilate. Chorismate + Ammonia <=> Anthranilate + Pyruvate + H2O (R00985, EC 4.1.3.27). Catalysed by anthranilate synthase component I: JMB28_07810; anthranilate synthase component II: JMB28_07805. Alternatively: Chorismate + L-Glutamine <=> Anthranilate + Pyruvate + L-Glutamate (R00986, EC 4.1.3.27). Catalysed by anthranilate synthase component I: JMB28_07810; anthranilate synthase component II: JMB28_07805.
2) Anthranilate <=> N-(5-Phospho-D-ribosyl)anthranilate. N-(5-Phospho-D-ribosyl)anthranilate + Diphosphate <=> Anthranilate + 5-Phospho-alpha-D-ribose 1-diphosphate (R01073, EC 2.4.2.18). Catalysed by anthranilate phosphoribosyltransferase: trpD (JMB28_07800).
3) N-(5-Phospho-D-ribosyl)anthranilate <=> 1-(2-Carboxyphenylamino)-1-deoxy-D-ribulose 5-phosphate (R03509, EC 5.3.1.24). Catalysed by phosphoribosylanthranilate isomerase: JMB28_07790.
4) 1-(2-Carboxyphenylamino)-1-deoxy-D-ribulose 5-phosphate <=> Indoleglycerol phosphate. 1-(2-Carboxyphenylamino)-1-deoxy-D-ribulose 5-phosphate <=> Indoleglycerol phosphate + CO2 + H2O (R03508, EC 4.1.1.48). Catalysed by indole-3-glycerol phosphate synthase: trpC (JMB28_07795).
5) Indoleglycerol phosphate <=> L-Tryptophan. L-Serine + Indoleglycerol phosphate <=> L-Tryptophan + D-Glyceraldehyde 3-phosphate + H2O (R02722, EC 4.2.1.20). Catalysed by tryptophan synthase alpha chain: JMB28_07780; tryptophan synthase beta chain: trpB (JMB28_07785).

[Reaction sequence 3]
1) Chorismate <=> Prephenate (R01715, EC 5.4.99.5). Catalysed by chorismate mutase: JMB28_06495; 3-deoxy-7-phosphoheptulonate synthase / chorismate mutase: JMB28_06055.
2) Prephenate => Phenylpyruvate. Prephenate <=> Phenylpyruvate + H2O + CO2 (R01373, EC 4.2.1.51). Catalysed by prephenate dehydratase: JMB28_05095.
3) Phenylpyruvate <=> L-Phenylalanine. L-Phenylalanine + 2-Oxoglutarate <=> Phenylpyruvate + L-Glutamate (R00694, EC 2.6.1.9). Catalysed by histidinol-phosphate aminotransferase: JMB28_02795, hisC (JMB28_10780).

[Reaction sequence 4]
1) Chorismate <=> Prephenate. Reaction R01715 (JMB28_06495, JMB28_06055), as in step 1 of reaction sequence 3.
2) Prephenate <=> 3-(4-Hydroxyphenyl)pyruvate. Prephenate + NAD+ <=> 3-(4-Hydroxyphenyl)pyruvate + CO2 + NADH + H+ (R01728, EC 1.3.1.12). Catalysed by prephenate dehydrogenase: JMB28_07865.
3) 3-(4-Hydroxyphenyl)pyruvate <=> L-Tyrosine. L-Tyrosine + 2-Oxoglutarate <=> 3-(4-Hydroxyphenyl)pyruvate + L-Glutamate (R00734, EC 2.6.1.9). Catalysed by histidinol-phosphate aminotransferase: JMB28_02795, hisC.

[Further reactions]
* L-Arogenate => L-Phenylalanine. L-Arogenate <=> L-Phenylalanine + H2O + CO2 (R00691, EC 4.2.1.51). Catalysed by prephenate dehydratase: JMB28_05095.
* Indoleglycerol phosphate <=> Indole. Indoleglycerol phosphate <=> Indole + D-Glyceraldehyde 3-phosphate (R02340, EC 4.2.1.20). Catalysed by tryptophan synthase alpha chain: JMB28_07780; tryptophan synthase beta chain: trpB.
* Indole => L-Tryptophan. L-Serine + Indole <=> L-Tryptophan + H2O (R00674, EC 4.2.1.20). Catalysed by tryptophan synthase alpha chain: JMB28_07780; tryptophan synthase beta chain: trpB.

Name of this pathway: Phenylalanine, tyrosine and tryptophan biosynthesis - Staphylococcus shinii
KEGG pathway spsd00400
Class: Metabolism > Amino acid metabolism

[Modules complete in this genome]
* Shikimate pathway, phosphoenolpyruvate + erythrose-4P => chorismate (M00022)
* Tryptophan biosynthesis, chorismate => tryptophan (M00023)
